Pathway: IgSF CAM signaling - Procambarus clarkii (red swamp crayfish)
KEGG pathway pcla04517
Organism: Procambarus clarkii (red swamp crayfish) (Eukaryotes > Animals > other Arthropods > Crustaceans)
The steps and any description are KEGG's general ones. This genome's genes are matched to them by orthology.

Interactions and regulation (reference wiring, genes placed by orthology)
- Key: -> activation, -| inhibition, => induced expression, =| repressed expression, --- binding, -+- dissociation, ..> indirect effect, -/- lost interaction, ... state change.
- Nrg/123771104 [NRCAM] --- Nrg/123771104 [NRCAM]
- Nrg/123771104 [NRCAM] -> PlexA; 123756928 [ANK2]
- 123756928 [ANK2] --- kst/beta-Spec
- Fak -> 123757972 [SRC]/123757975 [SRC]
- 123757972 [SRC]/123757975 [SRC] -> Rho1/123761674 [RHOA]
- NetA --- unc-5
- unc-5 -> 123757839 [PTPN11]
- 123757972 [SRC]/123757975 [SRC] -> unc-5 (phosphorylation)
- Fak -> unc-5 (phosphorylation)
- 123769178 [PAK1] -> Cdc42/123763976 [CDC42]; 123755829 [RAC1] group (123755829 [RAC1], 123758389 [RAC1], 123761289 [RAC1], 123772693 [RAC1])
- sl -> D-myo-Inositol 1,4,5-trisphosphate
- 123745666 [AF6] -> Rap1/123758266 [RAP1A]
- PDZ-GEF -> Rap1/123758266 [RAP1A]
- 123766208 [ROBO3] -> 123758743 [ROBO2]
- 123758743 [ROBO2] -> 123775347 [SRGAP]; 123757436 [ABL1]
- 123758743 [ROBO2] -| 123764507 [AKT]/123771828 [AKT]
- 123757436 [ABL1] -| arm (phosphorylation)
- 123775347 [SRGAP] -| Cdc42/123763976 [CDC42]; Rho1/123761674 [RHOA]
- 123764507 [AKT]/123771828 [AKT] -| 123770066 [GSK3B] (phosphorylation)
- 123770066 [GSK3B] -| arm (phosphorylation)
- 123775347 [SRGAP] -| the complex of zip + sqh/Mlc-c
- the complex of 123773912 [WASL] + Pak3 group (Pak3, mbt, 123769178 [PAK1], 123770322 [PAK2]) -> 123745344 [ACTB_G1] group (123745344 [ACTB_G1], 123766820 [ACTB_G1], 123766826 [ACTB_G1], 123766829 [ACTB_G1], 123766830 [ACTB_G1], 123766834 [ACTB_G1], 123766835 [ACTB_G1], 123766838 [ACTB_G1], 123766839 [ACTB_G1])
- Cdc42/123763976 [CDC42] -> IRSp53
- IRSp53 -> 123745344 [ACTB_G1] group (indirect effect)
- Arf6 -> 123755829 [RAC1] group
- Lar --- Lar
- Lar -> Liprin-alpha; the complex of 123763092 [CASKIN] + CASK/123746960 [CASK]; trio
- Liprin-alpha -> Grip
- trio -> Rho1/123761674 [RHOA]; 123755829 [RAC1] group
- 123752455 [LRRC4C]/123764806 [LRRC4C]/123770736 [LRRC4C] --- Lar
- 123755806 [NPHS1] group (123755806 [NPHS1], 123762750 [NPHS1], 123766121 [NPHS1], 123766211 [NPHS1], 123769483 [NPHS1], 123770509 [NPHS1], 123771721 [NPHS1], 123774448 [NPHS1], 123774449 [NPHS1], 138369290 [NPHS1]) --- 123755806 [NPHS1] group; 123755478 [KIRREL] group (123755478 [KIRREL], 123764092 [KIRREL], 123766710 [KIRREL], 123768628 [KIRREL])
- 123755478 [KIRREL] group -> pyd; dock; the complex of 123762033 [PARD3] + par-6 + aPKC; CASK/123746960 [CASK]
- dock -> 123773912 [WASL] (indirect effect)
- 123773912 [WASL] -> Arpc4 group (Arpc4, Arpc1, Arp3, Arp2, Arpc2, 123767601 [ARPC3]) (indirect effect)
- Arpc4 group -> 123745344 [ACTB_G1] group
- 123755806 [NPHS1] group -> pyd; dock; the complex of 123762033 [PARD3] + par-6 + aPKC
- 123755478 [KIRREL] group --- 123755806 [NPHS1] group; 123755478 [KIRREL] group
- Rho1 group (Rho1, 123761674 [RHOA], 123755829 [RAC1], 123758389 [RAC1], 123761289 [RAC1], 123772693 [RAC1]) -> Fak (indirect effect)
- Rho1 group -> 123749334 [ACTN1_4]
- 123749334 [ACTN1_4] --- 123745344 [ACTB_G1] group
- Pkc53E -> 123771879 [P38]; bsk; rl (indirect effect)
- 123762974 [DOK2]/123764671 [DOK2] -> vap (indirect effect)
- 123745666 [AF6] -> 123757969 [LMO7]; 123774893 [SSX2IP]; 123749334 [ACTN1_4]; Vinc; Cdc42/123763976 [CDC42]
- 123774893 [SSX2IP] -> 123745344 [ACTB_G1] group
- 123757969 [LMO7] -> 123745344 [ACTB_G1] group
- 123749334 [ACTN1_4] -> 123745344 [ACTB_G1] group
- Vinc -> 123745344 [ACTB_G1] group
- CASK/123746960 [CASK] -> 123745344 [ACTB_G1] group (indirect effect)
- metro/vari -> 123745344 [ACTB_G1] group (indirect effect)
- sl -> Calcium cation (indirect effect)
- sl -> rl (indirect effect)
- 123764683 [EPB41L1_2_3] -> 123745344 [ACTB_G1] group (indirect effect)
- drk -> 123765825 [LCP2]
- drk -> Pi3K21B/123754474 [PIK3CA_B_D]/123764778 [PIK3CA_B_D] (indirect effect)
- Pi3K21B/123754474 [PIK3CA_B_D]/123764778 [PIK3CA_B_D] -> 123764507 [AKT]/123771828 [AKT] (indirect effect)
- 123765825 [LCP2] -> 123755308 [VAV] (indirect effect)
- 123755308 [VAV] -> sl (indirect effect)
- Pi3K21B/123754474 [PIK3CA_B_D]/123764778 [PIK3CA_B_D] -> Pdk1 (indirect effect)
- Pdk1 -> 123764507 [AKT]/123771828 [AKT] (indirect effect)

Genes
- 123754474: phosphatidylinositol 4,5-bisphosphate 3-kinase catalytic subunit alpha isoform isoform X1 [K00922; EC 2.7.1.153]
- 123764778: LOW QUALITY PROTEIN: phosphatidylinositol 4,5-bisphosphate 3-kinase catalytic subunit delta isoform [K00922; EC 2.7.1.153]
- sl (123755966): 1-phosphatidylinositol 4,5-bisphosphate phosphodiesterase gamma-1 isoform X1 [K01116; EC 3.1.4.11]
- arm (123766528): catenin beta 1 [K02105]
- Pi3K21B (123745389): phosphatidylinositol 3-kinase regulatory subunit alpha isoform X1 [K02649]
- Pkc53E (123772402): protein kinase C, brain isozyme isoform X1 [K02677; EC 2.7.11.13]
- 123770066: glycogen synthase kinase-3 beta-like isoform X1 [K03083; EC 2.7.11.26]
- 123761643: TNF receptor-associated factor 6 isoform X1 [K03175; EC 2.3.2.27]
- 123762033: uncharacterized protein LOC123762033 isoform X1 [K04237]
- vap (123754499): Ras GTPase-activating protein 1 [K04352]
- Rap1 (123754102): Ras-related protein Rap-1A [K04353]
- 123758266: Ras-related protein Rap-1A [K04353]
- 123769196: tyrosine kinase receptor Cad96Ca [K04362; EC 2.7.10.1]
- drk (123746149): growth factor receptor-bound protein 2 isoform X1 [K04364]
- 123764886: uncharacterized protein LOC123764886 [K04368; EC 2.7.12.2]
- Dsor1 (123772113): dual specificity mitogen-activated protein kinase kinase 1-like isoform X1 [K04368; EC 2.7.12.2]
- rl (123763922): mitogen-activated protein kinase 1-like [K04371; EC 2.7.11.24]
- 123755829: ras-related protein Rac1 [K04392]
- 123758389: ras-like GTP-binding protein RhoL isoform X3 [K04392]
- 123761289: ras-related protein Rac2 isoform X2 [K04392]
- 123772693: ras-related C3 botulinum toxin substrate 1 [K04392]
- Cdc42 (123759352): cdc42 homolog [K04393]
- 123763976: cdc42 homolog [K04393]
- 123769178: serine/threonine-protein kinase PAK 2 [K04409; EC 2.7.11.1]
- 123770322: serine/threonine-protein kinase PAK 2-like isoform X1 [K04410; EC 2.7.11.1]
- Pak3 (123770357): serine/threonine-protein kinase PAK 2-like [K04410; EC 2.7.11.1]
- bsk (123764277): LOW QUALITY PROTEIN: stress-activated protein kinase JNK-like [K04440; EC 2.7.11.24]
- 123771879: mitogen-activated protein kinase 14-like isoform X1 [K04441; EC 2.7.11.24]
- 123764507: RAC-beta serine/threonine-protein kinase B-like [K04456; EC 2.7.11.1]
- 123771828: RAC serine/threonine-protein kinase-like [K04456; EC 2.7.11.1]
- Rho1 (123760862): ras-like GTP-binding protein Rho1 isoform X2 [K04513]
- 123761674: ras-like GTP-binding protein Rho1 [K04513]
- Appl (123766477): amyloid-beta-like protein [K04520]
- Sh (123773343): potassium voltage-gated channel Shaker-related subfamily A member 1 [K04874]
- IRSp53 (123773995): uncharacterized protein IRSp53 isoform X1 [K05627]
- 123745344: actin, clone 403 [K05692]
- 123766820: actin-42A-like [K05692]
- 123766826: actin, muscle [K05692]
- 123766829: actin-3, muscle-specific-like [K05692]
- 123766830: actin-3, muscle-specific-like [K05692]
- 123766834: actin-3, muscle-specific [K05692]
- 123766835: actin-3, muscle-specific-like [K05692]
- 123766838: actin, muscle-like [K05692]
- 123766839: actin, muscle-like [K05692]
- Lar (123770359): tyrosine-protein phosphatase Lar-like isoform X1 [K05695; EC 3.1.3.48]
- 123749334: LOW QUALITY PROTEIN: alpha-actinin, sarcomeric [K05699]
- Vinc (123774814): vinculin [K05700]
- pyd (123773676): tight junction protein 1 [K05701]
- 123745666: afadin isoform X1 [K05702]
- 123757972: tyrosine-protein kinase Src64B isoform X1 [K05704; EC 2.7.10.2]
- 123757975: tyrosine-protein kinase Src64B isoform X1 [K05704; EC 2.7.10.2]
- mys (123769956): integrin beta-PS [K05719]
- Fak (123764946): uncharacterized protein LOC123764946 isoform X1 [K05725; EC 2.7.10.2]
- 123753910: tyrosine-protein kinase CSK-like isoform X1 [K05728; EC 2.7.10.4]
- 123755308: guanine nucleotide exchange factor VAV [K05730]
- mbt (123771016): serine/threonine-protein kinase PAK mbt-like isoform X1 [K05736; EC 2.7.11.1]
- Arpc4 (123760388): actin-related protein 2/3 complex subunit 4 [K05755]
- 123767601: actin-related protein 2/3 complex subunit 3 [K05756]
- Arpc1 (123760133): actin-related protein 2/3 complex subunit 1A-B [K05757]
- Arpc2 (123758777): probable actin-related protein 2/3 complex subunit 2 [K05758]
- aPKC (123746615): atypical protein kinase C-like isoform X1 [K06069; EC 2.7.11.13]
- 123757969: F-box protein 20 [K06084]
- 123774893: synovial sarcoma, X breakpoint 2 interacting protein [K06085]
- par-6 (123757149): partitioning defective protein 6 [K06093]
- 123746960: peripheral plasma membrane protein CASK [K06103; EC 2.7.11.1]
- CASK (123747015): peripheral plasma membrane protein CASK isoform X1 [K06103; EC 2.7.11.1]
- beta-Spec (123759985): spectrin beta, non-erythrocytic 1/4/5 [K06115]
- kst (123773444): spectrin beta, non-erythrocytic 1/4/5 [K06115]
- Pdk1 (123759444): 3-phosphoinositide-dependent protein kinase 1 isoform X1 [K06276; EC 2.7.11.1]
- 123771456: fasciclin-2 isoform X1 [K06491]
- 123757436: tyrosine-protein kinase Abl-like isoform X1 [K06619; EC 2.7.10.2]
- 123758743: roundabout homolog 1 [K06754]
- 123766208: roundabout, axon guidance receptor 3 [K06755]
- Nrg (123756128): neuronal cell adhesion molecule [K06756]
- 123771104: neuronal cell adhesion molecule [K06756]
- PlexA (123749492): plexin A [K06820]
- NetA (123745496): netrin 1 [K06843]
- 123757839: tyrosine-protein phosphatase non-receptor type 11-like isoform X1 [K07293; EC 3.1.3.48]
- 123765825: lymphocyte cytosolic protein 2 [K07361]
- 123757245: tubulin alpha-1 chain [K07374]
- 123764264: tubulin alpha-1A chain [K07374]
- 123771625: tubulin alpha-3 chain-like [K07374]
- 123752476: tubulin beta-4B chain isoform X1 [K07375]
- 123768643: tubulin beta-1 chain [K07375]
- 123769961: tubulin beta-4A chain isoform X1 [K07375]
- 123773744: tubulin beta-1 chain isoform X1 [K07375]
- 123775165: LOW QUALITY PROTEIN: tubulin beta-2 chain [K07375]
- 123757763: neuroligin-2 isoform X1 [K07378]
- 123757939: uncharacterized protein [K07378]
- 123761661: carboxylic ester hydrolase [K07378]
- 123763241: neuroligin-2-like [K07378]
- 123763348: LOW QUALITY PROTEIN: neuroligin-4, X-linked [K07378]
- 123764102: carboxylesterase 4A isoform X1 [K07378]
- 123766703: neuroligin-4, X-linked [K07378]
- 138353994: neuroligin-4, X-linked-like [K07378]
- Nrx-IV (123761742): neurexin-4-like isoform X1 [K07380]
- 123766564: neurexin-4-like [K07380]
- unc-5 (123772258): netrin receptor unc-5 [K07521]
- 123752455: uncharacterized protein isoform X1 [K07523]
- 123764806: uncharacterized protein [K07523]
- 123770736: LOW QUALITY PROTEIN: uncharacterized protein [K07523]
- 123775347: SLIT-ROBO Rho GTPase-activating protein 1 isoform X1 [K07526]
- Arf6 (123753606): ADP-ribosylation factor 6 [K07941]
- PDZ-GEF (123772381): Rap guanine nucleotide exchange factor 2 [K08018]
- trio (123762088): triple functional domain protein-like isoform X1 [K08810; EC 2.7.11.1]
- 123756928: uncharacterized protein LOC123756928 [K09255]
- zip (123764327): myosin heavy chain 9/10/11/14 [K10352]
- 123745273: dynein light chain LC8-type [K10418]
- Mlc-c (123770246): myosin light chain 6 [K12751]
- sqh (123770662): myosin regulatory light chain 12 [K12757]
- Arp2 (123768111): LOW QUALITY PROTEIN: actin-related protein 2-B [K17260]
- Arp3 (123773985): actin-related protein 3 isoform X1 [K18584]
- dock (123745404): NCK adaptor protein 2 [K19862]
- 123754246: mucin-4 [K20128]
- 123762974: fibroblast growth factor receptor substrate 3-like [K20234]
- 123764671: uncharacterized protein LOC123764671 [K20234]
- Grip (123756118): glutamate receptor-interacting protein 2 isoform X1 [K20251]
- 123763092: caskin-2 isoform X1 [K21952]
- 123773912: actin nucleation-promoting factor WASL isoform X1 [K23612]
- 123764683: protein 4.1 homolog isoform X1 [K23961]
- metro (123756867): MAGUK p55 subfamily member 7 isoform X1 [K24049]
- 123755806: nephrin-like isoform X1 [K24496]
- 123762750: uncharacterized protein LOC123762750 [K24496]
- 123766121: nephrin-like [K24496]
- 123766211: nephrin-like [K24496]
- 123769483: nephrin-like [K24496]
- 123770509: nephrin-like [K24496]
- 123771721: nephrin-like [K24496]
- 123774448: nephrin-like [K24496]
- 123774449: nephrin-like [K24496]
- 138369290: nephrin-like [K24496]
- 123755478: irregular chiasm C-roughest protein-like isoform X1 [K25874]
- 123764092: irregular chiasm C-roughest protein-like [K25874]
- 123766710: irregular chiasm C-roughest protein-like isoform X1 [K25874]
- 123768628: irregular chiasm C-roughest protein-like [K25874]
- Liprin-alpha (123767890): liprin-alpha-1 isoform X1 [K26226]
- vari (123765063): protein PALS2 isoform X1 [K28619]
